Organism: Quercus lobata
Source: MapMan bin assignment (PLAZA 5.0)

Genes assigned to this bin (7):
- LOC115974187 (UDP-glucuronate:xylan alpha-glucuronosyltransferase 2-like)
- LOC115974191 (UDP-glucuronate:xylan alpha-glucuronosyltransferase 2-like)
- LOC115994379 (UDP-glucuronate:xylan alpha-glucuronosyltransferase 1-like)
- QL02p025265
- QL03p006952
- QL03p006964
- QL06p029452

MapMan bin: Cell wall organisation > hemicellulose > xylan > biosynthesis > glucuronosyltransferase activities > glucuronosyltransferase (GUX)
Identifier: 21.2.2.1.2.1
Parent bin: Cell wall organisation > hemicellulose > xylan > biosynthesis > glucuronosyltransferase activities
